Organism: Paenibacillus vortex V453. Proteins placed by automatic annotation (unreviewed entries).

Sub-pathway: 2-oxobutanoate from L-threonine
Step 1 of 1: threonine ammonia-lyase (EC 4.3.1.19). Genes: ilvA (PVOR_07140, A0A2R9SZ34)
  L-threonine = 2-oxobutanoate + NH4(+) [RHEA:22108]

Sub-pathway: 2-oxobutanoate from pyruvate
Step 1 of 3: (R)-citramalate synthase (EC 2.3.3.21). Genes: PVOR_24674 (A0A2R9SQ93)
  pyruvate + acetyl-CoA + H2O = (3R)-citramalate + CoA + H(+) [RHEA:19045]

Sub-pathway: L-isoleucine from 2-oxobutanoate
Step 1 of 4: acetolactate synthase (EC 2.2.1.6). Genes: PVOR_27620 (A0A2R9SNW2), PVOR_27625 (A0A2R9SNX7)
  2 pyruvate + H(+) = (2S)-2-acetolactate + CO2 [RHEA:25249]
Step 2 of 4: ketol-acid reductoisomerase (NADP(+)) (EC 1.1.1.86); ketol-acid reductoisomerase [NAD(P)(+)] (EC 1.1.1.383). Genes: ilvC (PVOR_27615, A0A2R9SNY1)
  (2R)-2,3-dihydroxy-3-methylbutanoate + NADP(+) = (2S)-2-acetolactate + NADPH + H(+) [RHEA:22068]
  (2R,3R)-2,3-dihydroxy-3-methylpentanoate + NADP(+) = (S)-2-ethyl-2-hydroxy-3-oxobutanoate + NADPH + H(+) [RHEA:13493]
Step 3 of 4: dihydroxy-acid dehydratase (EC 4.2.1.9). Genes: ilvD (PVOR_10199, A0A2R9SX20)
  (2R)-2,3-dihydroxy-3-methylbutanoate = 3-methyl-2-oxobutanoate + H2O [RHEA:24809]
  (2R,3R)-2,3-dihydroxy-3-methylpentanoate = (S)-3-methyl-2-oxopentanoate + H2O [RHEA:27694]
Step 4 of 4: branched-chain-amino-acid transaminase (EC 2.6.1.42). Genes: ilvE (PVOR_09904, A0A2R9SXL2)
  L-isoleucine + 2-oxoglutarate = (S)-3-methyl-2-oxopentanoate + L-glutamate [RHEA:24801]
  L-valine + 2-oxoglutarate = 3-methyl-2-oxobutanoate + L-glutamate [RHEA:24813]
  L-leucine + 2-oxoglutarate = 4-methyl-2-oxopentanoate + L-glutamate [RHEA:18321]
Step 4 of 4: branched-chain-amino-acid transaminase (EC 2.6.1.42). Genes: PVOR_00770 (A0A2R9T268)
  L-valine + 2-oxoglutarate = 3-methyl-2-oxobutanoate + L-glutamate [RHEA:24813]
  L-leucine + 2-oxoglutarate = 4-methyl-2-oxopentanoate + L-glutamate [RHEA:18321]
  L-isoleucine + 2-oxoglutarate = (S)-3-methyl-2-oxopentanoate + L-glutamate [RHEA:24801]

Pathway: L-isoleucine biosynthesis (amino-acid biosynthesis) in Paenibacillus vortex V453.
